N(7)-methylguanine-tRNA biosynthesis in Marinilactibacillus piezotolerans

Class: tRNA modification. Proteins placed by automatic annotation (unreviewed entries).

Member: tRNA (guanine(46)-N(7))-methyltransferase (EC 2.1.1.33). Genes: trmB (SAMN04488569_10471, A0A1I4ADZ9)
  guanosine(46) in tRNA + S-adenosyl-L-methionine = N(7)-methylguanosine(46) in tRNA + S-adenosyl-L-homocysteine [RHEA:42708]
